AGORA2 Photobacterium angustum S14: Transport, periplasmatic (part 1 of 2)
Organism: Photobacterium angustum S14
302 reactions.
Reactions are grouped by the subsystem they have in other AGORA2 strains.

1. 1,5-Diaminopentane diffusion extracellular to periplasm
   1,5-Diaminopentane [extracellular] <-> 1,5-Diaminopentane [periplasm]

2. Lysine/Cadaverine antiporter, periplasmatic
   1,5-Diaminopentane [cytoplasm] + H+ [periplasm] + L-lysine [periplasm] <-> 1,5-Diaminopentane [periplasm] + H+ [cytoplasm] + L-lysine [cytoplasm]

3. L-lysine transport out via proton antiport reversible, periplasmatic
   H+ [periplasm] + L-lysine [cytoplasm] <-> H+ [cytoplasm] + L-lysine [periplasm]

4. L-lysine diffusion extracellular to periplasm
   L-lysine [extracellular] <-> L-lysine [periplasm]

5. L-lysine transport via ABC system, periplasmatic, EC 3.6.3.21
   ATP [cytoplasm] + H2O [cytoplasm] + L-lysine [periplasm] -> ADP [cytoplasm] + H+ [cytoplasm] + L-lysine [cytoplasm] + phosphate [cytoplasm]

6. meso-2,6-Diaminoheptanedioate diffusion extracellular to periplasm
   meso-2,6-Diaminoheptanedioate [extracellular] <-> meso-2,6-Diaminoheptanedioate [periplasm]

7. meso-2,6-Diaminoheptanedioate transport via proton symport, reversible, periplasmatic
   meso-2,6-Diaminoheptanedioate [periplasm] + H+ [periplasm] <-> meso-2,6-Diaminoheptanedioate [cytoplasm] + H+ [cytoplasm]

8. 2-Hydroxyphenylacetate diffusion extracellular to periplasm
   2-Hydroxyphenylacetate [extracellular] <-> 2-Hydroxyphenylacetate [periplasm]

9. 2-Hydroxyphenylacetate transport in via proton symport reversible, periplasmatic
   2-Hydroxyphenylacetate [periplasm] + H+ [periplasm] <-> 2-Hydroxyphenylacetate [cytoplasm] + H+ [cytoplasm]

10. 4-Aminobutanoate diffusion extracellular to periplasm
   4-Aminobutanoate [extracellular] <-> 4-Aminobutanoate [periplasm]

11. 4-aminobutyrate/glutamate antiport, periplasmatic
   4-Aminobutanoate [cytoplasm] + L-glutamate [periplasm] <-> 4-Aminobutanoate [periplasm] + L-glutamate [cytoplasm]

12. L-glutamate transport via proton symport, reversible, periplasmatic
   L-glutamate [periplasm] + H+ [periplasm] <-> L-glutamate [cytoplasm] + H+ [cytoplasm]

13. acetaldehyde diffusion extracellular to periplasm
   Acetaldehyde [extracellular] <-> Acetaldehyde [periplasm]

14. Acetaldehyde Reversible Transport, periplasmatic
   Acetaldehyde [periplasm] <-> Acetaldehyde [cytoplasm]

15. N-acetyl-D-galactosamine diffusion extracellular to periplasm
   N-acetyl-D-galactosamine [extracellular] <-> N-acetyl-D-galactosamine [periplasm]

16. N-acetylgalactosamine reversible transport via proton symport, periplasmatic
   N-acetyl-D-galactosamine [periplasm] + H+ [periplasm] <-> N-acetyl-D-galactosamine [cytoplasm] + H+ [cytoplasm]

17. N-acetyl-D-glucosamine diffusion extracellular to periplasm
   N-acetyl-D-glucosamine [extracellular] <-> N-acetyl-D-glucosamine [periplasm]

18. N-acetylglucosamine transport via proton symport irreversible, periplasmatic
   N-acetyl-D-glucosamine [periplasm] + H+ [periplasm] -> N-acetyl-D-glucosamine [cytoplasm] + H+ [cytoplasm]

19. N-Acetyl-D-glucosamine transport via PEP:Pyr PTS, periplasmatic
   N-acetyl-D-glucosamine [periplasm] + Phosphoenolpyruvate [cytoplasm] -> N-acetyl-D-glucosamine 6-phosphate(2-) [cytoplasm] + Pyruvate [cytoplasm]

20. acetate diffusion extracellular to periplasm
   Acetate [extracellular] <-> Acetate [periplasm]

21. acetate transporter, periplasmatic
   Acetate [periplasm] <-> Acetate [cytoplasm]

22. Adenosine diffusion extracellular to periplasm
   Adenosine [extracellular] <-> Adenosine [periplasm]

23. Adenosine Transport Cnt3, periplasmatic
   Adenosine [periplasm] + H+ [periplasm] <-> Adenosine [cytoplasm] + H+ [cytoplasm]

24. Adenosylcobalamin diffusion extracellular to periplasm
   Adenosylcobalamin [extracellular] <-> Adenosylcobalamin [periplasm]

25. Adenosylcobalamin transport via ABC system, periplasmatic
   Adenosylcobalamin [periplasm] + ATP [cytoplasm] + H2O [cytoplasm] -> Adenosylcobalamin [cytoplasm] + ADP [cytoplasm] + H+ [cytoplasm] + phosphate [cytoplasm]

26. L-alanyl-L-aspartate diffusion extracellular to periplasm
   L-alanyl-L-aspartate [extracellular] <-> L-alanyl-L-aspartate [periplasm]

27. L-alanyl-L-aspartate transport via ABC system, periplasmatic
   L-alanyl-L-aspartate [periplasm] + ATP [cytoplasm] + H2O [cytoplasm] -> ADP [cytoplasm] + L-alanyl-L-aspartate [cytoplasm] + H+ [cytoplasm] + phosphate [cytoplasm]

28. L-alanyl-L-glutamine diffusion extracellular to periplasm
   L-alanyl-L-glutamine [extracellular] <-> L-alanyl-L-glutamine [periplasm]

29. L-alanyl-L-glutamine transport via ABC system, periplasmatic
   L-alanyl-L-glutamine [periplasm] + ATP [cytoplasm] + H2O [cytoplasm] -> ADP [cytoplasm] + L-alanyl-L-glutamine [cytoplasm] + H+ [cytoplasm] + phosphate [cytoplasm]

30. L-alanyl-L-glutamate diffusion extracellular to periplasm
   L-alanyl-L-glutamate [extracellular] <-> L-alanyl-L-glutamate [periplasm]

31. L-alanyl-L-glutamate transport via ABC system, periplasmatic
   L-alanyl-L-glutamate [periplasm] + ATP [cytoplasm] + H2O [cytoplasm] -> ADP [cytoplasm] + L-alanyl-L-glutamate [cytoplasm] + H+ [cytoplasm] + phosphate [cytoplasm]

32. L-alanylglycine diffusion extracellular to periplasm
   L-alanylglycine [extracellular] <-> L-alanylglycine [periplasm]

33. L-alanylglycine transport via ABC system, periplasmatic
   L-alanylglycine [periplasm] + ATP [cytoplasm] + H2O [cytoplasm] -> ADP [cytoplasm] + L-alanylglycine [cytoplasm] + H+ [cytoplasm] + phosphate [cytoplasm]

34. L-alanyl-L-histidine diffusion extracellular to periplasm
   L-alanyl-L-histidine [extracellular] <-> L-alanyl-L-histidine [periplasm]

35. L-alanyl-L-histidine transport via ABC system, periplasmatic
   L-alanyl-L-histidine [periplasm] + ATP [cytoplasm] + H2O [cytoplasm] -> ADP [cytoplasm] + L-alanyl-L-histidine [cytoplasm] + H+ [cytoplasm] + phosphate [cytoplasm]

36. L-alanyl-L-leucine diffusion extracellular to periplasm
   L-alanyl-L-leucine [extracellular] <-> L-alanyl-L-leucine [periplasm]

37. L-alanyl-L-leucine transport via ABC system, periplasmatic
   L-alanyl-L-leucine [periplasm] + ATP [cytoplasm] + H2O [cytoplasm] -> ADP [cytoplasm] + L-alanyl-L-leucine [cytoplasm] + H+ [cytoplasm] + phosphate [cytoplasm]

38. L-alanyl-L-threonine diffusion extracellular to periplasm
   L-alanyl-L-threonine [extracellular] <-> L-alanyl-L-threonine [periplasm]

39. L-alanyl-L-threonine transport via ABC system, periplasmatic
   L-alanyl-L-threonine [periplasm] + ATP [cytoplasm] + H2O [cytoplasm] -> ADP [cytoplasm] + L-alanyl-L-threonine [cytoplasm] + H+ [cytoplasm] + phosphate [cytoplasm]

40. D-Arabinose diffusion extracellular to periplasm
   D-Arabinose [extracellular] <-> D-Arabinose [periplasm]

41. D-Arabinose transport via proton symport, periplasmatic
   D-Arabinose [periplasm] + H+ [periplasm] <-> D-Arabinose [cytoplasm] + H+ [cytoplasm]

42. L-arabinose diffusion extracellular to periplasm
   L-arabinose [extracellular] <-> L-arabinose [periplasm]

43. L-arabinose transport via proton symport, periplasmatic
   L-arabinose [periplasm] + H+ [periplasm] <-> L-arabinose [cytoplasm] + H+ [cytoplasm]

44. Arbutin diffusion extracellular to periplasm
   Arbutin [extracellular] <-> Arbutin [periplasm]

45. arbutin transport via PEP:Pyr PTS, periplasmatic
   Arbutin [periplasm] + Phosphoenolpyruvate [cytoplasm] -> Arbutin 6-phosphate [cytoplasm] + Pyruvate [cytoplasm]

46. L-arginine diffusion extracellular to periplasm
   L-arginine [extracellular] <-> L-arginine [periplasm]

47. L-arginine transport via ABC system, periplasmatic, EC 3.6.3.21
   L-arginine [periplasm] + ATP [cytoplasm] + H2O [cytoplasm] -> ADP [cytoplasm] + L-arginine [cytoplasm] + H+ [cytoplasm] + phosphate [cytoplasm]

48. Y+Lat2 Utilized Transport, periplasmatic
   L-arginine [periplasm] + Ornithine [cytoplasm] <-> L-arginine [cytoplasm] + Ornithine [periplasm]

49. ornithine transport via ABC system, periplasmatic, EC 3.6.3.21
   ATP [cytoplasm] + H2O [cytoplasm] + Ornithine [periplasm] -> ADP [cytoplasm] + H+ [cytoplasm] + Ornithine [cytoplasm] + phosphate [cytoplasm]

50. putrescine/ornithine antiporter, periplasmatic
   Ornithine [cytoplasm] + Putrescine [periplasm] <-> Ornithine [periplasm] + Putrescine [cytoplasm]

51. Ornithine diffusion extracellular to periplasm
   Ornithine [extracellular] <-> Ornithine [periplasm]

52. L-aspartate diffusion extracellular to periplasm
   L-aspartate [extracellular] <-> L-aspartate [periplasm]

53. L-aspartate transport via ABC system, periplasmatic, EC 3.6.3.21
   L-aspartate [periplasm] + ATP [cytoplasm] + H2O [cytoplasm] -> ADP [cytoplasm] + L-aspartate [cytoplasm] + H+ [cytoplasm] + phosphate [cytoplasm]

54. L-asparate transport via proton symport (3 H), periplasmatic
   L-aspartate [periplasm] + 3 H+ [periplasm] -> L-aspartate [cytoplasm] + 3 H+ [cytoplasm]

55. chenodeoxycholate diffusion extracellular to periplasm
   chenodeoxycholate [extracellular] <-> chenodeoxycholate [periplasm]

56. calcium(2+) diffusion extracellular to periplasm, EC 3.6.3.8
   calcium(2+) [extracellular] <-> calcium(2+) [periplasm]

57. Calcium transport via proton antiport, irreversible, periplasmatic
   calcium(2+) [periplasm] + H+ [cytoplasm] -> calcium(2+) [cytoplasm] + H+ [periplasm]

58. Cob(I)alamin diffusion extracellular to periplasm
   Cob(I)alamin [extracellular] <-> Cob(I)alamin [periplasm]

59. Cob(1)alamin transport via ABC system, periplasmatic, EC 3.6.3.33
   ATP [cytoplasm] + Cob(I)alamin [periplasm] + H2O [cytoplasm] -> ADP [cytoplasm] + Cob(I)alamin [cytoplasm] + H+ [cytoplasm] + phosphate [cytoplasm]

60. Cob(II)alamin diffusion extracellular to periplasm
   Cob(II)alamin [extracellular] <-> Cob(II)alamin [periplasm]

61. Cob(II)alamin transport via ABC system, periplasmatic
   ATP [cytoplasm] + Cob(II)alamin [periplasm] + H2O [cytoplasm] -> ADP [cytoplasm] + Cob(II)alamin [cytoplasm] + H+ [cytoplasm] + phosphate [cytoplasm]

62. cadmium transport out via ABC system, periplasmatic
   ATP [cytoplasm] + Cadmium [cytoplasm] + H2O [cytoplasm] -> ADP [cytoplasm] + Cadmium [periplasm] + H+ [cytoplasm] + phosphate [cytoplasm]

63. cadmium transport out via antiport, reversible, periplasmatic
   Cadmium [cytoplasm] + H+ [periplasm] + potassium [periplasm] <-> Cadmium [periplasm] + H+ [cytoplasm] + potassium [cytoplasm]

64. Cadmium diffusion extracellular to periplasm
   Cadmium [extracellular] <-> Cadmium [periplasm]

65. potassium transport via uniport reversible (facilitated diffusion), periplasmatic
   potassium [periplasm] <-> potassium [cytoplasm]

66. potassium proton antiporter irreversible, periplasmatic
   H+ [periplasm] + potassium [cytoplasm] -> H+ [cytoplasm] + potassium [periplasm]

67. potassium diffusion extracellular to periplasm
   potassium [extracellular] <-> potassium [periplasm]

68. ZN2t4, periplasmatic
   H+ [periplasm] + potassium [periplasm] + Zinc [cytoplasm] <-> H+ [cytoplasm] + potassium [cytoplasm] + Zinc [periplasm]

69. Zinc diffusion extracellular to periplasm
   Zinc [extracellular] <-> Zinc [periplasm]

70. zinc transport via ABC system, periplasmatic, EC 3.6.3.5
   ATP [cytoplasm] + H2O [cytoplasm] + Zinc [periplasm] -> ADP [cytoplasm] + H+ [cytoplasm] + phosphate [cytoplasm] + Zinc [cytoplasm]

71. cellobiose diffusion extracellular to periplasm
   cellobiose [extracellular] <-> cellobiose [periplasm]

72. cellobiose transport via PEPPyr PTS, periplasmatic
   cellobiose [periplasm] + Phosphoenolpyruvate [cytoplasm] -> 6-Phospho-beta-D-glucosyl-(1,4)-D-glucose [cytoplasm] + Pyruvate [cytoplasm]

73. L-cysteinylglycine diffusion extracellular to periplasm
   L-cysteinylglycine [extracellular] <-> L-cysteinylglycine [periplasm]

74. L-cysteinylglycine transport via ABC system, periplasmatic
   ATP [cytoplasm] + L-cysteinylglycine [periplasm] + H2O [cytoplasm] -> ADP [cytoplasm] + L-cysteinylglycine [cytoplasm] + H+ [cytoplasm] + phosphate [cytoplasm]

75. Cholate diffusion extracellular to periplasm
   Cholate [extracellular] <-> Cholate [periplasm]

76. Choline diffusion extracellular to periplasm
   Choline [extracellular] <-> Choline [periplasm]

77. choline transport via proton symport, reversible, periplasmatic
   Choline [periplasm] + H+ [periplasm] <-> Choline [cytoplasm] + H+ [cytoplasm]

78. Citrate diffusion extracellular to periplasm
   Citrate [extracellular] <-> Citrate [periplasm]

79. iron (III) dicitrate transport via ABC system, periplasmatic
   ATP [cytoplasm] + 2 Citrate [periplasm] + Fe3+ [periplasm] + H2O [cytoplasm] -> ADP [cytoplasm] + 2 Citrate [cytoplasm] + Fe3+ [cytoplasm] + H+ [cytoplasm] + phosphate [cytoplasm]

80. Chloride diffusion extracellular to periplasm
   Chloride [extracellular] <-> Chloride [periplasm]

81. Major Facilitator(MFS) TCDB:2.A.1.14.6, periplasmatic
   Chloride [periplasm] <-> Chloride [cytoplasm]

82. carbon dioxide diffusion extracellular to periplasm
   CO2 [extracellular] <-> CO2 [periplasm]

83. CO2 Transporter via Diffusion, periplasmatic
   CO2 [periplasm] <-> CO2 [cytoplasm]

84. Co2+ diffusion extracellular to periplasm
   Co2+ [extracellular] <-> Co2+ [periplasm]

85. cobalt transport in/out via permease (no H+), periplasmatic
   Co2+ [cytoplasm] <-> Co2+ [periplasm]

86. Cu2+ diffusion extracellular to periplasm
   Cu2+ [extracellular] <-> Cu2+ [periplasm]

87. Copper transport via ABC system, periplasmatic
   ATP [cytoplasm] + Cu2+ [periplasm] + H2O [cytoplasm] -> ADP [cytoplasm] + Cu2+ [cytoplasm] + H+ [cytoplasm] + phosphate [cytoplasm]

88. Copper export via ATPase, periplasmatic
   ATP [cytoplasm] + Cu2+ [cytoplasm] + H2O [cytoplasm] -> ADP [cytoplasm] + Cu2+ [periplasm] + H+ [cytoplasm] + phosphate [cytoplasm]

89. Cytidine diffusion extracellular to periplasm
   Cytidine [extracellular] <-> Cytidine [periplasm]

90. Cytidine Transport in via Proton Symport, Reversible, periplasmatic
   Cytidine [periplasm] + H+ [periplasm] <-> Cytidine [cytoplasm] + H+ [cytoplasm]

91. 2-deoxyadenosine diffusion extracellular to periplasm
   2-deoxyadenosine [extracellular] <-> 2-deoxyadenosine [periplasm]

92. deoxyadenosine transport in via proton symport reversible, periplasmatic
   2-deoxyadenosine [periplasm] + H+ [periplasm] <-> 2-deoxyadenosine [cytoplasm] + H+ [cytoplasm]

93. Deoxycytidine diffusion extracellular to periplasm
   Deoxycytidine [extracellular] <-> Deoxycytidine [periplasm]

94. deoxycytidine transport in via proton symport reversible, periplasmatic
   Deoxycytidine [periplasm] + H+ [periplasm] <-> Deoxycytidine [cytoplasm] + H+ [cytoplasm]

95. glycochenodeoxycholate diffusion extracellular to periplasm
   glycochenodeoxycholate [extracellular] <-> glycochenodeoxycholate [periplasm]

96. Deoxyguanosine diffusion extracellular to periplasm
   Deoxyguanosine [extracellular] <-> Deoxyguanosine [periplasm]

97. deoxyguanosine transport in via proton symport, periplasmatic
   Deoxyguanosine [periplasm] + H+ [periplasm] -> Deoxyguanosine [cytoplasm] + H+ [cytoplasm]

98. Deoxyinosine diffusion extracellular to periplasm
   Deoxyinosine [extracellular] <-> Deoxyinosine [periplasm]

99. deoxyinosine transport in via proton symport, periplasmatic
   Deoxyinosine [periplasm] + H+ [periplasm] -> Deoxyinosine [cytoplasm] + H+ [cytoplasm]

100. 2-deoxy-D-ribose diffusion extracellular to periplasm
   2-deoxy-D-ribose [extracellular] <-> 2-deoxy-D-ribose [periplasm]

101. Deoxyribose transport via ABC system, periplasmatic
   ATP [cytoplasm] + 2-deoxy-D-ribose [periplasm] + H2O [cytoplasm] -> ADP [cytoplasm] + 2-deoxy-D-ribose [cytoplasm] + H+ [cytoplasm] + phosphate [cytoplasm]

102. Deoxyuridine diffusion extracellular to periplasm
   Deoxyuridine [extracellular] <-> Deoxyuridine [periplasm]

103. deoxyuridine transport in via proton symport, periplasmatic
   Deoxyuridine [periplasm] + H+ [periplasm] -> Deoxyuridine [cytoplasm] + H+ [cytoplasm]

104. ethanol diffusion extracellular to periplasm
   Ethanol [extracellular] <-> Ethanol [periplasm]

105. ethanol reversible transport via proton symport, periplasmatic
   Ethanol [periplasm] + H+ [periplasm] <-> Ethanol [cytoplasm] + H+ [cytoplasm]

106. Fe2+ diffusion extracellular to periplasm
   Fe2+ [extracellular] <-> Fe2+ [periplasm]

107. iron (II) transport via ABC system, periplasmatic
   ATP [cytoplasm] + Fe2+ [periplasm] + H2O [cytoplasm] -> ADP [cytoplasm] + Fe2+ [cytoplasm] + H+ [cytoplasm] + phosphate [cytoplasm]

108. Fe3+ diffusion extracellular to periplasm
   Fe3+ [extracellular] <-> Fe3+ [periplasm]

109. iron (III) transport via ABC system, periplasmatic, EC 3.6.3.30
   ATP [cytoplasm] + Fe3+ [periplasm] + H2O [cytoplasm] -> ADP [cytoplasm] + Fe3+ [cytoplasm] + H+ [cytoplasm] + phosphate [cytoplasm]

110. Formate diffusion extracellular to periplasm
   Formate [extracellular] <-> Formate [periplasm]

111. formate transport in via proton symport, periplasmatic
   Formate [periplasm] + H+ [periplasm] <-> Formate [cytoplasm] + H+ [cytoplasm]

112. D-Fructose diffusion extracellular to periplasm
   D-Fructose [extracellular] <-> D-Fructose [periplasm]

113. D-fructose transport via PEP:Pyr PTS, periplasmatic
   D-Fructose [periplasm] + Phosphoenolpyruvate [cytoplasm] -> D-Fructose 1-phosphate [cytoplasm] + Pyruvate [cytoplasm]

114. L-Fucose 1-phosphate diffusion extracellular to periplasm
   L-Fucose 1-phosphate [extracellular] <-> L-Fucose 1-phosphate [periplasm]

115. Fucose 1-phosphate transport via phosphate antiport, periplasmatic
   L-Fucose 1-phosphate [periplasm] + 2 phosphate [cytoplasm] <-> L-Fucose 1-phosphate [cytoplasm] + 2 phosphate [periplasm]

116. D-Glucose 6-phosphate diffusion extracellular to periplasm
   D-Glucose 6-phosphate [extracellular] <-> D-Glucose 6-phosphate [periplasm]

117. Glucose-6-phosphate transport via phosphate antiport, periplasmatic
   D-Glucose 6-phosphate [periplasm] + 2 phosphate [cytoplasm] -> D-Glucose 6-phosphate [cytoplasm] + 2 phosphate [periplasm]

118. galactitol diffusion extracellular to periplasm
   galactitol [extracellular] <-> galactitol [periplasm]

119. Galactitol transport via PEP:Pyr PTS, periplasmatic
   galactitol [periplasm] + Phosphoenolpyruvate [cytoplasm] -> Galactitol 1-phosphate [cytoplasm] + Pyruvate [cytoplasm]

120. D-Galactose diffusion extracellular to periplasm
   D-Galactose [extracellular] <-> D-Galactose [periplasm]

121. D-galactose transport via ABC system, periplasmatic, EC 3.6.3.17
   ATP [cytoplasm] + D-Galactose [periplasm] + H2O [cytoplasm] -> ADP [cytoplasm] + D-Galactose [cytoplasm] + H+ [cytoplasm] + phosphate [cytoplasm]

122. D-Galactose Transport via Proton Symport, periplasmatic
   D-Galactose [periplasm] + 2 H+ [periplasm] <-> D-Galactose [cytoplasm] + 2 H+ [cytoplasm]

123. D-Glucosamine diffusion extracellular to periplasm
   D-Glucosamine [extracellular] <-> D-Glucosamine [periplasm]

124. D-glucosamine transport via PEP:Pyr PTS, periplasmatic
   D-Glucosamine [periplasm] + Phosphoenolpyruvate [cytoplasm] -> D-Glucosamine 6-phosphate [cytoplasm] + Pyruvate [cytoplasm]

125. glycolaldehyde diffusion extracellular to periplasm
   glycolaldehyde [extracellular] <-> glycolaldehyde [periplasm]

126. Glycoaldehydye reversible transport, periplasmatic
   glycolaldehyde [periplasm] <-> glycolaldehyde [cytoplasm]

127. Glycocholate diffusion extracellular to periplasm
   glycocholate [extracellular] <-> glycocholate [periplasm]

128. D-gluconate diffusion extracellular to periplasm
   D-gluconate [extracellular] <-> D-gluconate [periplasm]

129. D-gluconate transport via proton symport, reversible, periplasmatic
   D-gluconate [periplasm] + H+ [periplasm] <-> D-gluconate [cytoplasm] + H+ [cytoplasm]

130. D-glucose diffusion extracellular to periplasm
   D-glucose [extracellular] <-> D-glucose [periplasm]

131. D-glucose transport via ABC system, periplasmatic, EC 3.6.3.17
   ATP [cytoplasm] + D-glucose [periplasm] + H2O [cytoplasm] -> ADP [cytoplasm] + D-glucose [cytoplasm] + H+ [cytoplasm] + phosphate [cytoplasm]

132. D-glucose transport via PEP:Pyr PTS, periplasmatic
   D-glucose [periplasm] + Phosphoenolpyruvate [cytoplasm] -> D-Glucose 6-phosphate [cytoplasm] + Pyruvate [cytoplasm]

133. L-glutamate diffusion extracellular to periplasm
   L-glutamate [extracellular] <-> L-glutamate [periplasm]

134. L-glutamate transport via ABC system, periplasmatic, EC 3.6.3.21
   ATP [cytoplasm] + L-glutamate [periplasm] + H2O [cytoplasm] -> ADP [cytoplasm] + L-glutamate [cytoplasm] + H+ [cytoplasm] + phosphate [cytoplasm]

135. Major Facilitator (Mfs) Tcdb:2.A.18.6.3, periplasmatic
   L-glutamate [periplasm] + Sodium [periplasm] -> L-glutamate [cytoplasm] + Sodium [cytoplasm]

136. Glycyl-L-asparagine diffusion extracellular to periplasm
   Glycyl-L-asparagine [extracellular] <-> Glycyl-L-asparagine [periplasm]

137. Glycyl-L-asparagine transport via ABC system, periplasmatic
   ATP [cytoplasm] + Glycyl-L-asparagine [periplasm] + H2O [cytoplasm] -> ADP [cytoplasm] + Glycyl-L-asparagine [cytoplasm] + H+ [cytoplasm] + phosphate [cytoplasm]

138. Glycyl-L-aspartate diffusion extracellular to periplasm
   Glycyl-L-aspartate [extracellular] <-> Glycyl-L-aspartate [periplasm]

139. Glycyl-L-aspartate transport via ABC system, periplasmatic
   ATP [cytoplasm] + Glycyl-L-aspartate [periplasm] + H2O [cytoplasm] -> ADP [cytoplasm] + Glycyl-L-aspartate [cytoplasm] + H+ [cytoplasm] + phosphate [cytoplasm]

140. glycine betaine diffusion extracellular to periplasm
   glycine betaine [extracellular] <-> glycine betaine [periplasm]

141. Glycine betaine transport via ABC system, periplasmatic
   ATP [cytoplasm] + glycine betaine [periplasm] + H2O [cytoplasm] -> ADP [cytoplasm] + glycine betaine [cytoplasm] + H+ [cytoplasm] + phosphate [cytoplasm]

142. Glycine betaine transport via proton symport, reversible, periplasmatic
   glycine betaine [periplasm] + H+ [periplasm] <-> glycine betaine [cytoplasm] + H+ [cytoplasm]

143. Glycerol 3-phosphate diffusion extracellular to periplasm
   Glycerol 3-phosphate [extracellular] <-> Glycerol 3-phosphate [periplasm]

144. sn-Glycerol 3-phosphate transport via ABC system, periplasmatic, EC 3.6.3.20
   ATP [cytoplasm] + Glycerol 3-phosphate [periplasm] + H2O [cytoplasm] -> ADP [cytoplasm] + Glycerol 3-phosphate [cytoplasm] + H+ [cytoplasm] + phosphate [cytoplasm]

145. glycerol-3-phosphate transport in via proton symport irreversible, periplasmatic
   Glycerol 3-phosphate [periplasm] + H+ [periplasm] -> Glycerol 3-phosphate [cytoplasm] + H+ [cytoplasm]

146. Gly-Cys diffusion extracellular to periplasm
   Gly-Cys [extracellular] <-> Gly-Cys [periplasm]

147. Gly-Cys ABC transporter, periplasmatic
   ATP [cytoplasm] + Gly-Cys [periplasm] + H2O [cytoplasm] -> ADP [cytoplasm] + Gly-Cys [cytoplasm] + H+ [cytoplasm] + phosphate [cytoplasm]

148. Glycerol diffusion extracellular to periplasm
   Glycerol [extracellular] <-> Glycerol [periplasm]

149. Glycerol Transport via Channel, periplasmatic
   Glycerol [cytoplasm] <-> Glycerol [periplasm]

150. Glycyl-L-glutamine diffusion extracellular to periplasm
   Glycyl-L-glutamine [extracellular] <-> Glycyl-L-glutamine [periplasm]